Menaquinone biosynthesis in Desulfamplus magnetovallimortis

Class: Quinol/quinone metabolism. Proteins placed by automatic annotation (unreviewed entries).

Sub-pathway: menaquinol from 1,4-dihydroxy-2-naphthoate
Step 2 of 2: demethylmenaquinone methyltransferase (EC 2.1.1.163). Genes: ubiE (MTBBW1_740001, A0A1W1HJ86)
  a 2-demethylmenaquinol + S-adenosyl-L-methionine = a menaquinol + S-adenosyl-L-homocysteine + H(+) [RHEA:42640]

Not placed at a step:
Member: futalosine hydrolase (EC 3.2.2.26). Genes: mqnB (MTBBW1_1310090, A0A1W1H7E0)
  futalosine + H2O = dehypoxanthine futalosine + hypoxanthine [RHEA:25904]
Member: aminodeoxyfutalosine synthase (EC 2.5.1.120). Genes: mqnE (MTBBW1_2130031, A0A1W1HCH6)
  3-[(1-carboxyvinyl)-oxy]benzoate + S-adenosyl-L-methionine + H2O = 6-amino-6-deoxyfutalosine + hydrogencarbonate + L-methionine + H(+) [RHEA:33075]
Member: cyclic dehypoxanthinyl futalosine synthase (EC 1.21.98.1). Genes: cofH (MTBBW1_2130033, A0A1W1HCM5)
  dehypoxanthine futalosine + S-adenosyl-L-methionine = cyclic dehypoxanthinylfutalosinate + 5'-deoxyadenosine + L-methionine + H(+) [RHEA:33083]
Member: 5,8-dihydroxy-2-naphthoate synthase (EC 4.1.99.29). Genes: mqnD (MTBBW1_940002, A0A1W1HL48)
  cyclic dehypoxanthinylfutalosinate = 1,4-dihydroxy-6-naphthoate + dihydroxyacetone [RHEA:33087]
Member: chorismate dehydratase (EC 4.2.1.151). Genes: mqnA (MTBBW1_2130036, A0A1W1HCB8)
  chorismate = 3-[(1-carboxyvinyl)-oxy]benzoate + H2O [RHEA:40051]
